Poly-(R)-3-hydroxybutanoate biosynthesis in Thermomonas haemolytica

Class: Biopolymer metabolism. Proteins placed by automatic annotation (unreviewed entries).

Other members. Genes: EDC34_101131 (A0A4R3N9B2), EDC34_101132 (A0A4R3NBN1)
